Protoporphyrin-IX biosynthesis in Nostoc minutum NIES-26

Class: Porphyrin-containing compound metabolism. Proteins placed by automatic annotation (unreviewed entries).

Sub-pathway: 5-aminolevulinate from L-glutamyl-tRNA(Glu)
Step 1 of 2: glutamyl-tRNA reductase (EC 1.2.1.70). Genes: hemA (A6770_30730, A0A367QBK9)
  (S)-4-amino-5-oxopentanoate + tRNA(Glu) + NADP(+) = L-glutamyl-tRNA(Glu) + NADPH + H(+) [RHEA:12344]
Step 2 of 2: glutamate-1-semialdehyde 2,1-aminomutase (EC 5.4.3.8). Genes: hemL (A6770_11970, A0A367RU21)
  (S)-4-amino-5-oxopentanoate = 5-aminolevulinate [RHEA:14265]

Sub-pathway: coproporphyrinogen-III from 5-aminolevulinate
Step 1 of 4: porphobilinogen synthase (EC 4.2.1.24). Genes: A6770_09625 (A0A367RXQ5)
  2 5-aminolevulinate = porphobilinogen + 2 H2O + H(+) [RHEA:24064]
Step 4 of 4: uroporphyrinogen decarboxylase (EC 4.1.1.37). Genes: hemE (A6770_17145, A0A367RFX3)
  uroporphyrinogen III + 4 H(+) = coproporphyrinogen III + 4 CO2 [RHEA:19865]

Sub-pathway: protoporphyrinogen-IX from coproporphyrinogen-III (AdoMet route)
Step 1 of 1: coproporphyrinogen dehydrogenase (EC 1.3.98.3). Genes: A6770_12640 (A0A367RQA4)
  coproporphyrinogen III + 2 S-adenosyl-L-methionine = protoporphyrinogen IX + 2 5'-deoxyadenosine + 2 L-methionine + 2 CO2 [RHEA:15425]

Sub-pathway: protoporphyrinogen-IX from coproporphyrinogen-III (O2 route)
Step 1 of 1: coproporphyrinogen oxidase (EC 1.3.3.3). Genes: hemF (A6770_10695, A0A367RUC5)
  coproporphyrinogen III + O2 + 2 H(+) = protoporphyrinogen IX + 2 CO2 + 2 H2O [RHEA:18257]

Sub-pathway: protoporphyrin-IX from protoporphyrinogen-IX
Step 1 of 1. Genes: A6770_02635 (A0A367QSF1)
  protoporphyrinogen IX + 3 A = protoporphyrin IX + 3 AH2 [RHEA:62000]
